One subsystem of EMBL GEMs Desulfovibrio alaskensis G20, a genome-scale metabolic model of Desulfovibrio alaskensis G20: 10 reactions and 8 genes.
The model file names no subsystems; reactions are grouped by the subsystem or pathway that their identifiers have in BiGG, VMH, KEGG or MetaCyc, so a group may be only a fragment of its pathway.

1. Sedoheptulose 1,7-bisphosphate D-glyceraldehyde-3-phosphate-lyase, EC 4.1.2.13
   Sedoheptulose 1,7-bisphosphate ⇌ Dihydroxyacetone phosphate + D-Erythrose 4-phosphate  (cytosol)

2. Transaldolase, EC 2.2.1.2
   Glyceraldehyde 3-phosphate + Sedoheptulose 7-phosphate ⇌ D-Erythrose 4-phosphate + D-Fructose 6-phosphate  (cytosol)
   Genes: WP_011367103.1

3. Transketolase, EC 2.2.1.1
   D-Erythrose 4-phosphate + D-Xylulose 5-phosphate ⇌ D-Fructose 6-phosphate + Glyceraldehyde 3-phosphate  (cytosol)
   Genes: WP_011368463.1

4. Transketolase, EC 2.2.1.1
   Alpha-D-Ribose 5-phosphate + D-Xylulose 5-phosphate ⇌ Glyceraldehyde 3-phosphate + Sedoheptulose 7-phosphate  (cytosol)
   Genes: WP_011368463.1

5. Glucose 6-phosphate dehydrogenase, EC 1.1.1.49
   D-Glucose 6-phosphate + NADP+ ⇌ 6-phospho-D-glucono-1,5-lactone + H+ + NADPH  (cytosol)
   Genes: WP_011369169.1

6. 6-phosphogluconolactonase, EC 3.1.1.31
   6-phospho-D-glucono-1,5-lactone + H2O → 6-Phospho-D-gluconate + H+  (cytosol)
   Genes: WP_027181482.1

7. Phosphogluconate dehydrogenase, EC 1.1.1.44
   6-Phospho-D-gluconate + NADP+ → CO2 + NADPH + D-Ribulose 5-phosphate  (cytosol)
   Genes: WP_011369168.1

8. Ribulose 5-phosphate 3-epimerase, EC 5.1.3.1
   D-Ribulose 5-phosphate ⇌ D-Xylulose 5-phosphate  (cytosol)
   Genes: WP_011368464.1

9. Ribose-5-phosphate isomerase, EC 5.3.1.6
   Alpha-D-Ribose 5-phosphate ⇌ D-Ribulose 5-phosphate  (cytosol)
   Genes: WP_011368020.1

10. Sedoheptulose-bisphosphatase, EC 3.1.3.37
   H2O + Sedoheptulose 1,7-bisphosphate → Phosphate + Sedoheptulose 7-phosphate  (cytosol)
   Genes: WP_011367971.1

Subsystem: Pentose phosphate pathway